Organism: Spirobacillus cienkowskii. Proteins placed by automatic annotation (unreviewed entries).

Sub-pathway: FMN from riboflavin (ATP route)
Step 1 of 1: riboflavin kinase (EC 2.7.1.26); FAD synthase (EC 2.7.7.2). Genes: ribF (DCC88_03185, A0A369KVT2)
  riboflavin + ATP = FMN + ADP + H(+) [RHEA:14357]
  FMN + ATP + H(+) = FAD + diphosphate [RHEA:17237]

Pathway: FMN biosynthesis (cofactor biosynthesis) in Spirobacillus cienkowskii.
